# ABC transporters - Azospirillum thermophilum
KEGG pathway azz02010
Organism: Azospirillum thermophilum (Prokaryotes > Bacteria > Alphaproteobacteria > Azospirillum)
The steps and any description are KEGG's general ones. This genome's genes are matched to them by orthology.
Class: Environmental Information Processing > Membrane transport

[Interactions and regulation (reference wiring, genes placed by orthology)]
  Sulfate/Thiosulfate is linked to the complex of DEW08_22675 [cysA] + cysW (relation type not given).
  Orthophosphate is linked to the complex of DEW08_18135 [pstB] + pstA + pstC + DEW08_18150 [pstS] (relation type not given).
  Tungstate is linked to the complex of DEW08_11310 [tupB] + DEW08_11305 [tupA] (relation type not given).
  Nitrate/Nitrite/Cyanate is linked to the complex of DEW08_02530 [nrtC] + ntrB + DEW08_02520 [nrtA] (relation type not given).
  Alkanesulfonate is linked to the complex of DEW08_01985 [ssuB] group (DEW08_01985 [ssuB], DEW08_13290 [ssuB], DEW08_24170 [ssuB], DEW08_24200 [ssuB], DEW08_27240 [ssuB]) + DEW08_01990 [ssuC] group (DEW08_01990 [ssuC], DEW08_13295 [ssuC], DEW08_24175 [ssuC], DEW08_24205 [ssuC], DEW08_27245 [ssuC]) + DEW08_01995 [ssuA] group (DEW08_01995 [ssuA], DEW08_13300 [ssuA], DEW08_24150 [ssuA], DEW08_24165 [ssuA], DEW08_24185 [ssuA], DEW08_27235 [ssuA]) (relation type not given).
  4-Amino-5-hydroxymethyl-2-methylpyrimidine/N-Formyl-4-amino-5-aminomethyl-2-methylpyrimidine is linked to the complex of DEW08_13075 [thiZ] + DEW08_13080 [thiX] + DEW08_13085 [thiY] (relation type not given).
  Octopine/Nopaline is linked to the complex of DEW08_17755 [occP]/DEW08_26490 [occP] + DEW08_17745 [occQ]/DEW08_26500 [occQ] + DEW08_17740 [occM]/DEW08_26505 [occM] + DEW08_17750 [occT]/DEW08_26495 [occT] (relation type not given).
  Spermidine/Putrescine is linked to the complex of DEW08_18315 [potA] + DEW08_18295 [potB] + DEW08_18290 [potC] + DEW08_18320 [potD] (relation type not given).
  Fe3+ is linked to the complex of DEW08_01220 [afuC] group (DEW08_01220 [afuC], DEW08_01270 [afuC], DEW08_05055 [afuC], DEW08_10895 [afuC]) + DEW08_01215 [afuB]/DEW08_01275 [afuB] + DEW08_01225 [afuA] group (DEW08_01225 [afuA], DEW08_01280 [afuA], DEW08_05050 [afuA], DEW08_23550 [afuA]) (relation type not given).
  Molybdate is linked to the complex of modC + modB + modA (relation type not given).
  L-Cystine is linked to the complex of DEW08_25285 [tcyC] + DEW08_25290 [tcyB] + DEW08_25295 [tcyA] (relation type not given).
  L-Amino acid is linked to the complex of DEW08_12980 [aapP] + DEW08_12985 [aapM] + DEW08_12990 [aapQ] + DEW08_12995 [aapJ]/DEW08_17575 [aapJ] (relation type not given).
  Putrescine is linked to the complex of DEW08_03710 [potI] + DEW08_03700 [potG] + DEW08_03695 [potF] + DEW08_03705 [potH] (relation type not given).
  Maltose/Maltodextrin is linked to DEW08_20505 [msmX] (relation type not given).
  Betaine/Choline/L-Proline is linked to the complex of DEW08_27730 [proV] + DEW08_27725 [proW] + DEW08_27720 [proX] (relation type not given).
  Galactose oligosaccharide/Cyclomaltodextrin/Maltodextrin is linked to DEW08_20505 [msmX] (relation type not given).
  L-Valine/L-Leucine/L-Isoleucine is linked to the complex of livF group (livF, DEW08_00415 [livF], DEW08_02715 [livF], DEW08_07710 [livF], DEW08_10250 [livF], DEW08_23995 [livF], DEW08_24240 [livF], DEW08_27000 [livF], DEW08_27875 [livF], DEW08_28305 [livF], DEW08_28690 [livF], DEW08_29305 [livF], DEW08_29535 [livF]) + livG group (livG, DEW08_28695 [livG], DEW08_29540 [livG], DEW08_00360 [livG], DEW08_00420 [livG], DEW08_02690 [livG], DEW08_10255 [livG], DEW08_24235 [livG], DEW08_26995 [livG], DEW08_27870 [livG], DEW08_28300 [livG]) + DEW08_10260 [livH] group (DEW08_10260 [livH], DEW08_24230 [livH], DEW08_00365 [livM], DEW08_00400 [livM], DEW08_07720 [livM], DEW08_13695 [livM], DEW08_23985 [livM], DEW08_26990 [livM], DEW08_27800 [livM], DEW08_27865 [livM], DEW08_28295 [livM], DEW08_28695 [livG], DEW08_29315 [livM], DEW08_29540 [livG]) + DEW08_00370 [livH] group (DEW08_00370 [livH], DEW08_00405 [livH], DEW08_02700 [livH], DEW08_07725 [livH], DEW08_09725 [livH], DEW08_10260 [livH], DEW08_23070 [livH], DEW08_23980 [livH], DEW08_24230 [livH], DEW08_26985 [livH], DEW08_27805 [livH], DEW08_27860 [livH], DEW08_28290 [livH], DEW08_29320 [livH]) + DEW08_00375 [livK] group (DEW08_00375 [livK], DEW08_00410 [livK], DEW08_01040 [livK], DEW08_02500 [livK], DEW08_02710 [livK], DEW08_07730 [livK], DEW08_10265 [livK], DEW08_13705 [livK], DEW08_19110 [livK], DEW08_20030 [livK], DEW08_20275 [livK], DEW08_22350 [livK], DEW08_24005 [livK], DEW08_24220 [livK], DEW08_24225 [livK], DEW08_26065 [livK], DEW08_27005 [livK], DEW08_27810 [livK], DEW08_27855 [livK], DEW08_28285 [livK], DEW08_28705 [livK], DEW08_29125 [livK]) (relation type not given).
  Melibiose/Raffinose/Isomaltotriose is linked to DEW08_20505 [msmX] (relation type not given).
  Mannitol/D-Sorbitol is linked to the complex of DEW08_20505 [msmX] + DEW08_00820 [smoG] + DEW08_00815 [smoF] + DEW08_00810 [smoE] (relation type not given).
  D-Methionine is linked to the complex of DEW08_21290 [metI] + DEW08_21285 [metQ]/DEW08_21300 [metQ] (relation type not given).
  Urea is linked to the complex of urtE + urtC + urtB + urtA (relation type not given).
  Sucrose/Maltose/alpha,alpha-Trehalose is linked to DEW08_20505 [msmX] (relation type not given).
  Oligopeptide is linked to the complex of DEW08_17495 [oppF] + DEW08_17490 [oppC] + DEW08_17485 [oppB] (relation type not given).
  Dipeptide/Heme/5-Aminolevulinate is linked to the complex of DEW08_04180 [dppF] + DEW08_04190 [dppC] + DEW08_04195 [dppB] + DEW08_04200 [dppA] (relation type not given).
  Glutathione is linked to the complex of DEW08_19985 [gsiA] + DEW08_19970 [gsiD] + DEW08_19975 [gsiC] + DEW08_19980 [gsiB] (relation type not given).
  Nickel(2+) is linked to the complex of nikE + nikD + DEW08_26875 [nikC] + DEW08_26880 [nikB] + nikA (relation type not given).
  Cellobiose is linked to DEW08_20505 [msmX] (relation type not given).
  alpha-1,5-L-Arabinobiose/alpha-1,5-L-Arabinotriose/alpha-1,5-L-Arabinotetraose is linked to DEW08_20505 [msmX] (relation type not given).
  Chitobiose is linked to DEW08_20505 [msmX] (relation type not given).
  Phospholipid is linked to the complex of DEW08_13830 [mlaF]/DEW08_22405 [mlaF] + DEW08_13825 [mlaE]/DEW08_22410 [mlaE] + DEW08_10610 [mlaC] + mlaD/DEW08_22400 [mlaD] (relation type not given).
  D-Glucose/D-Mannose is linked to the complex of DEW08_20505 [msmX] + DEW08_20510 [gtsC] + DEW08_20515 [gtsB] + DEW08_20520 [gtsA] (relation type not given).
  Adenosine/Inosine/Uridine is linked to the complex of DEW08_02875 [bmpA]/DEW08_28770 [bmpA]/DEW08_28815 [bmpA] + DEW08_28740 [nupC]/DEW08_28820 [nupC] + DEW08_28765 [nupA] + DEW08_28745 [nupB]/DEW08_28825 [nupB] (relation type not given).
  AI-2/D-Ribose/D-Xylose is linked to the complex of DEW08_03020 [rbsA] group (DEW08_03020 [rbsA], DEW08_24410 [rbsA], DEW08_25615 [rbsA], DEW08_28345 [rbsA]) + DEW08_03015 [rbsC] group (DEW08_03015 [rbsC], DEW08_19125 [rbsC], DEW08_24415 [rbsC], DEW08_25610 [rbsC], DEW08_28350 [rbsC]) + DEW08_03010 [rbsB] group (DEW08_03010 [rbsB], DEW08_19130 [rbsB], DEW08_24405 [rbsB], DEW08_28355 [rbsB]) (relation type not given).
  D-Galactofuranose is linked to the complex of DEW08_25835 [ytfQ] + DEW08_25840 [ytfR] + DEW08_24380 [ytfT] group (DEW08_24380 [ytfT], DEW08_24385 [ytfT], DEW08_25845 [ytfT], DEW08_25850 [ytfT]) (relation type not given).
  sn-Glycerol 3-phosphate is linked to the complex of DEW08_01180 [ugpC]/DEW08_16905 [ugpC] + DEW08_01165 [ugpE]/DEW08_16910 [ugpE] + DEW08_01170 [ugpA]/DEW08_16915 [ugpA] + DEW08_01175 [ugpB]/DEW08_16920 [ugpB] (relation type not given).
  myo-Inositol is linked to the complex of DEW08_27655 [iatA] + DEW08_27650 [iatP] + DEW08_27660 [ibpA] (relation type not given).
  Glycerol is linked to the complex of DEW08_18800 [glpS] + DEW08_18815 [glpQ] + DEW08_18810 [glpP] + DEW08_18825 [glpV] + DEW08_18805 [glpT] (relation type not given).

[Genes]
  DEW08_22690: sulfate ABC transporter substrate-binding protein [K23163]
  cysW (DEW08_22680): sulfate ABC transporter permease subunit CysW [K02047]
  DEW08_22675: sulfate ABC transporter ATP-binding protein [K02045; EC 7.3.2.3]
  DEW08_11305: sulfate transporter [K05772]
  DEW08_11310: ABC transporter permease [K05773]
  DEW08_02520: bicarbonate-binding protein [K15576]
  ntrB (DEW08_02525): nitrate ABC transporter, permease protein [K15577]
  DEW08_02530: nitrate ABC transporter ATP-binding protein [K15578; EC 7.3.2.4]
  DEW08_01995: ABC transporter substrate-binding protein [K15553]
  DEW08_13300: nitrate ABC transporter substrate-binding protein [K15553]
  DEW08_24150: ABC transporter substrate-binding protein [K15553]
  DEW08_24165: aliphatic sulfonate ABC transporter substrate-binding protein [K15553]
  DEW08_24185: aliphatic sulfonates ABC transporter substrate-binding protein [K15553]
  DEW08_27235: aliphatic sulfonate ABC transporter [K15553]
  DEW08_01990: ABC transporter permease [K15554]
  DEW08_13295: nitrate ABC transporter permease [K15554]
  DEW08_24175: ABC transporter permease [K15554]
  DEW08_24205: ABC transporter permease [K15554]
  DEW08_27245: ABC transporter permease [K15554]
  DEW08_01985: mannosyltransferase [K15555; EC 7.6.2.14]
  DEW08_13290: ABC transporter [K15555; EC 7.6.2.14]
  DEW08_24170: sulfonate ABC transporter ATP-binding protein [K15555; EC 7.6.2.14]
  DEW08_24200: ABC transporter [K15555; EC 7.6.2.14]
  DEW08_27240: ABC transporter ATP-binding protein [K15555; EC 7.6.2.14]
  DEW08_13085: ABC transporter ATP-binding protein [K15598]
  DEW08_13080: ABC transporter permease [K15599]
  DEW08_13075: ABC transporter ATP-binding protein [K15600]
  modA (DEW08_04090): molybdate ABC transporter substrate-binding protein [K02020]
  modA (DEW08_05255): molybdate ABC transporter substrate-binding protein [K02020]
  modB (DEW08_04095): molybdate ABC transporter permease subunit [K02018]
  modC (DEW08_04100): molybdenum ABC transporter ATP-binding protein [K02017; EC 7.3.2.5]
  DEW08_01225: putative 2-aminoethylphosphonate ABC transporter substrate-binding protein [K02012]
  DEW08_01280: iron ABC transporter substrate-binding protein [K02012]
  DEW08_05050: Fe(3+) ABC transporter substrate-binding protein [K02012]
  DEW08_23550: ABC transporter substrate-binding protein [K02012]
  DEW08_01215: putative 2-aminoethylphosphonate ABC transporter permease subunit [K02011]
  DEW08_01275: iron ABC transporter permease [K02011]
  DEW08_01220: putative 2-aminoethylphosphonate ABC transporter ATP-binding protein [K02010; EC 7.2.2.7]
  DEW08_01270: ABC transporter ATP-binding protein [K02010; EC 7.2.2.7]
  DEW08_05055: ABC transporter ATP-binding protein [K02010; EC 7.2.2.7]
  DEW08_10895: lipase [K02010; EC 7.2.2.7]
  DEW08_18320: spermidine/putrescine ABC transporter substrate-binding protein [K11069]
  DEW08_18290: ABC transporter permease [K11070]
  DEW08_18295: ABC transporter permease [K11071]
  DEW08_18315: ABC transporter ATP-binding protein [K11072; EC 7.6.2.11]
  DEW08_03695: spermidine/putrescine ABC transporter substrate-binding protein PotF [K11073]
  DEW08_03710: putrescine ABC transporter permease PotI [K11074]
  DEW08_03705: putrescine ABC transporter permease PotH [K11075]
  DEW08_03700: polyamine ABC transporter ATP-binding protein [K11076; EC 7.6.2.16]
  DEW08_27720: glycine/betaine ABC transporter substrate-binding protein [K02002]
  DEW08_27725: choline ABC transporter permease subunit [K02001]
  DEW08_27730: proline/glycine betaine ABC transporter ATP-binding protein ProV [K02000; EC 7.6.2.9]
  DEW08_20505: sugar ABC transporter ATP-binding protein [K10112; EC 7.5.2.-]
  DEW08_00810: sugar ABC transporter substrate-binding protein [K10227]
  DEW08_00815: sugar ABC transporter permease [K10228]
  DEW08_00820: sugar ABC transporter permease [K10229]
  DEW08_21970: sugar ABC transporter substrate-binding protein [K10546]
  DEW08_21980: ABC transporter permease [K10547]
  DEW08_21975: ABC transporter ATP-binding protein [K10548; EC 7.5.2.-]
  DEW08_10610: toluene tolerance protein [K07323]
  mlaD (DEW08_09945): outer membrane lipid asymmetry maintenance protein MlaD [K02067]
  DEW08_22400: MCE family protein [K02067]
  DEW08_13825: ABC transporter permease [K02066]
  DEW08_22410: ABC transporter permease [K02066]
  DEW08_13830: ABC transporter ATP-binding protein [K02065]
  DEW08_22405: ABC transporter ATP-binding protein [K02065]
  DEW08_02875: ABC transporter (substrate-binding protein) [K07335]
  DEW08_28770: BMP family ABC transporter substrate-binding protein [K07335]
  DEW08_28815: BMP family ABC transporter substrate-binding protein [K07335]
  DEW08_28745: sugar ABC transporter permease [K23535]
  DEW08_28825: sugar ABC transporter permease [K23535]
  DEW08_28740: sugar ABC transporter permease [K23536]
  DEW08_28820: ABC transporter permease [K23536]
  DEW08_28765: heme ABC transporter ATP-binding protein [K23537]
  DEW08_20520: sugar ABC transporter substrate-binding protein [K17315]
  DEW08_20515: ABC transporter permease [K17316]
  DEW08_20510: sugar ABC transporter permease [K17317]
  DEW08_03010: LacI family transcriptional regulator [K10439]
  DEW08_19130: ABC transporter substrate-binding protein [K10439]
  DEW08_24405: ribose ABC transporter substrate-binding protein [K10439]
  DEW08_28355: ribose ABC transporter substrate-binding protein RbsB [K10439]
  DEW08_03015: ribose ABC transporter permease [K10440]
  DEW08_19125: ABC transporter permease [K10440]
  DEW08_24415: ABC transporter permease [K10440]
  DEW08_25610: ABC transporter permease [K10440]
  DEW08_28350: ribose ABC transporter permease [K10440]
  DEW08_03020: D-xylose ABC transporter ATP-binding protein [K10441; EC 7.5.2.7]
  DEW08_24410: sugar ABC transporter ATP-binding protein [K10441; EC 7.5.2.7]
  DEW08_25615: sugar ABC transporter ATP-binding protein [K10441; EC 7.5.2.7]
  DEW08_28345: D-xylose ABC transporter ATP-binding protein [K10441; EC 7.5.2.7]
  DEW08_28340: D-ribose pyranase [K06726; EC 5.4.99.62]
  DEW08_25835: sugar ABC transporter substrate-binding protein [K23508]
  DEW08_24380: sugar ABC transporter permease YjfF [K23509]
  DEW08_24385: sugar ABC transporter permease [K23509]
  DEW08_25845: sugar ABC transporter permease [K23509]
  DEW08_25850: sugar ABC transporter permease [K23509]
  DEW08_25840: sugar ABC transporter ATP-binding protein [K10820; EC 7.5.2.9]
  DEW08_27660: sugar ABC transporter substrate-binding protein [K17208]
  DEW08_27650: sugar ABC transporter permease [K17209]
  DEW08_27655: D-xylose ABC transporter ATP-binding protein [K17210]
  DEW08_18825: ABC transporter substrate-binding protein [K17321]
  DEW08_18810: ABC transporter permease [K17322]
  DEW08_18815: sugar ABC transporter permease [K17323]
  DEW08_18800: ABC transporter [K17324]
  DEW08_18805: ABC transporter ATP-binding protein [K17325]
  DEW08_01175: ABC transporter substrate-binding protein [K05813]
  DEW08_16920: sn-glycerol-3-phosphate ABC transporter substrate-binding protein UgpB [K05813]
  DEW08_01170: ABC transporter permease [K05814]
  DEW08_16915: sn-glycerol-3-phosphate ABC transporter permease UgpA [K05814]
  DEW08_01165: ABC transporter permease [K05815]
  DEW08_16910: sn-glycerol-3-phosphate ABC transporter permease UgpE [K05815]
  DEW08_01180: ABC transporter ATP-binding protein [K05816; EC 7.6.2.10]
  DEW08_16905: sn-glycerol-3-phosphate ABC transporter ATP-binding protein UgpC [K05816; EC 7.6.2.10]
  DEW08_18150: phosphate ABC transporter substrate-binding protein [K02040]
  pstC (DEW08_18145): phosphate ABC transporter permease subunit PstC [K02037]
  pstA (DEW08_18140): phosphate ABC transporter permease PtsA [K02038]
  DEW08_18135: phosphate ABC transporter ATP-binding protein [K02036; EC 7.3.2.1]
  DEW08_17750: amino acid ABC transporter substrate-binding protein [K10018]
  DEW08_26495: amino acid ABC transporter substrate-binding protein [K10018]
  DEW08_17740: ABC transporter permease [K10019]
  DEW08_26505: ABC transporter permease [K10019]
  DEW08_17745: ABC transporter permease [K10020]
  DEW08_26500: ABC transporter permease [K10020]
  DEW08_17755: histidine/lysine/arginine/ornithine ABC transporter ATP-binding protein [K10021; EC 7.4.2.1]
  DEW08_26490: histidine/lysine/arginine/ornithine ABC transporter ATP-binding protein [K10021; EC 7.4.2.1]
  DEW08_12995: amino acid ABC transporter substrate-binding protein [K09969]
  DEW08_17575: amino acid ABC transporter substrate-binding protein [K09969]
  DEW08_12990: amino acid ABC transporter permease [K09970]
  DEW08_12985: amino acid ABC transporter permease [K09971]
  DEW08_12980: ABC transporter ATP-binding protein [K09972; EC 7.4.2.1]
  DEW08_25295: amino acid ABC transporter substrate-binding protein [K02424]
  DEW08_25290: cysteine ABC transporter permease [K10009]
  DEW08_25285: ATP-binding protein [K10010; EC 7.4.2.1]
  DEW08_00375: branched-chain amino acid ABC transporter substrate-binding protein [K01999]
  DEW08_00410: ABC transporter permease [K01999]
  DEW08_01040: ABC transporter permease [K01999]
  DEW08_02500: ABC transporter substrate-binding protein [K01999]
  DEW08_02710: branched-chain amino acid ABC transporter substrate-binding protein [K01999]
  DEW08_07730: ABC transporter substrate-binding protein [K01999]
  DEW08_10265: ABC transporter substrate-binding protein [K01999]
  DEW08_13705: ABC transporter permease [K01999]
  DEW08_19110: branched-chain amino acid ABC transporter substrate-binding protein [K01999]
  DEW08_20030: branched chain amino acid ABC transporter substrate-binding protein [K01999]
  DEW08_20275: ABC transporter permease [K01999]
  DEW08_22350: branched-chain amino acid ABC transporter [K01999]
  DEW08_24005: branched chain amino acid ABC transporter substrate-binding protein [K01999]
  DEW08_24220: ABC transporter substrate-binding protein [K01999]
  DEW08_24225: ABC transporter substrate-binding protein [K01999]
  DEW08_26065: ABC transporter permease [K01999]
  DEW08_27005: ABC transporter substrate-binding protein [K01999]
  DEW08_27810: branched-chain amino acid ABC transporter substrate-binding protein [K01999]
  DEW08_27855: ABC transporter substrate-binding protein [K01999]
  DEW08_28285: branched-chain amino acid ABC transporter substrate-binding protein [K01999]
  DEW08_28705: amino acid ABC transporter substrate-binding protein [K01999]
  DEW08_29125: branched chain amino acid ABC transporter substrate-binding protein [K01999]
  DEW08_00370: branched-chain amino acid ABC transporter permease [K01997]
  DEW08_00405: branched-chain amino acid ABC transporter permease [K01997]
  DEW08_02700: branched-chain amino acid ABC transporter permease [K01997]
  DEW08_07725: branched-chain amino acid ABC transporter permease [K01997]
  DEW08_09725: branched-chain amino acid ABC transporter permease [K01997]
  DEW08_10260: ABC transporter permease [K01997, K01998]
  DEW08_23070: branched-chain amino acid ABC transporter permease [K01997]
  DEW08_23980: branched-chain amino acid ABC transporter permease LivH [K01997]
  DEW08_24230: ABC transporter permease [K01997, K01998]
  DEW08_26985: branched-chain amino acid ABC transporter permease [K01997]
  DEW08_27805: branched-chain amino acid ABC transporter permease [K01997]
  DEW08_27860: branched-chain amino acid ABC transporter permease [K01997]
  DEW08_28290: branched-chain amino acid ABC transporter permease [K01997]
  DEW08_29320: branched-chain amino acid ABC transporter permease LivH [K01997]
  DEW08_00365: branched-chain amino acid ABC transporter permease [K01998]
  DEW08_00400: branched-chain amino acid ABC transporter permease [K01998]
  DEW08_07720: branched-chain amino acid ABC transporter permease [K01998]
  DEW08_13695: branched-chain amino acid ABC transporter permease [K01998]
  DEW08_23985: branched-chain amino acid ABC transporter permease [K01998]
  DEW08_26990: branched-chain amino acid ABC transporter permease [K01998]
  DEW08_27800: metal-dependent hydrolase [K01998]
  DEW08_27865: branched-chain amino acid ABC transporter permease [K01998]
  DEW08_28295: branched-chain amino acid ABC transporter permease [K01998]
  DEW08_28695: ABC transporter ATP-binding protein [K01995, K01998]
  DEW08_29315: branched-chain amino acid ABC transporter permease [K01998]
  DEW08_29540: metal-dependent hydrolase [K01995, K01998]
  DEW08_00360: ABC transporter ATP-binding protein [K01995]
  DEW08_00420: ABC transporter ATP-binding protein [K01995]
  DEW08_02690: ABC transporter ATP-binding protein [K01995]
  livG (DEW08_07715): high-affinity branched-chain amino acid ABC transporter ATP-binding protein LivG [K01995]
  DEW08_10255: ABC transporter ATP-binding protein [K01995]
  DEW08_24235: ABC transporter ATP-binding protein [K01995]
  DEW08_26995: branched-chain amino acid ABC transporter ATP-binding protein [K01995]
  DEW08_27870: ABC transporter ATP-binding protein [K01995]
  DEW08_28300: branched-chain amino acid ABC transporter ATP-binding protein [K01995]
  livF (DEW08_00355): branched-chain amino acid ABC transporter ATP-binding protein [K01996]
  DEW08_00415: ABC transporter ATP-binding protein [K01996]
  DEW08_02715: ABC transporter ATP-binding protein [K01996]
  DEW08_07710: ABC transporter ATP-binding protein [K01996]
  DEW08_10250: ABC transporter ATP-binding protein [K01996]
  livF (DEW08_23055): branched-chain amino acid ABC transporter ATP-binding protein [K01996]
  DEW08_23995: ABC transporter ATP-binding protein [K01996]
  DEW08_24240: ABC transporter ATP-binding protein [K01996]
  DEW08_27000: ABC transporter ATP-binding protein [K01996]
  DEW08_27875: ABC transporter ATP-binding protein [K01996]
  DEW08_28305: ABC transporter ATP-binding protein [K01996]
  DEW08_28690: ABC transporter ATP-binding protein [K01996]
  DEW08_29305: ABC transporter ATP-binding protein [K01996]
  DEW08_29535: ABC transporter ATP-binding protein [K01996]
  DEW08_21285: metal ABC transporter substrate-binding protein [K02073]
  DEW08_21300: methionine ABC transporter substrate-binding protein [K02073]
  DEW08_21290: DL-methionine transporter permease subunit [K02072]
  urtA (DEW08_20345): urea ABC transporter substrate-binding protein [K11959]
  urtB (DEW08_20340): urea ABC transporter permease subunit UrtB [K11960]
  urtC (DEW08_20335): urea ABC transporter permease subunit UrtC [K11961]
  urtE (DEW08_20325): urea ABC transporter ATP-binding subunit UrtE [K11963]
  DEW08_17485: peptide ABC transporter permease [K15581]
  DEW08_17490: peptide ABC transporter permease [K15582]
  DEW08_17495: ABC transporter [K10823, K15583]
  DEW08_04200: ABC transporter substrate-binding protein [K12368]
  DEW08_04195: peptide ABC transporter permease [K12369]
  DEW08_04190: dipeptide ABC transporter permease DppC [K12370]
  DEW08_04180: dipeptide ABC transporter ATP-binding protein [K12372]
  nikA (DEW08_26885): nickel ABC transporter, nickel/metallophore periplasmic binding protein [K15584]
  DEW08_26880: nickel ABC transporter permease subunit NikB [K15585]
  DEW08_26875: nickel ABC transporter permease subunit NikC [K15586]
  nikD (DEW08_26870): nickel import ATP-binding protein NikD [K15587; EC 7.2.2.11]
  nikE (DEW08_26865): nickel import ATP-binding protein NikE [K10824; EC 7.2.2.11]
  DEW08_19980: glutathione ABC transporter substrate-binding protein GsiB [K13889]
  DEW08_19975: glutathione ABC transporter permease GsiC [K13890]
  DEW08_19970: glutathione ABC transporter permease [K13891]
  DEW08_19985: glutathione ABC transporter ATP-binding protein GsiA [K13892]
  DEW08_09270: hypothetical protein [K13893]
